Target: H2-Eb1
Organism: Mus musculus (translated from human by orthology)
Identifier: O78196

Regulation collected from pathway and interaction resources:
- Signalling regulators without a cited paper, each inhibits H2-Eb1: Cd28, Cd80, Cd86, Gnai1, Gnai2, Gnai3, Gnao1, Gnaz, Gnb1, Gng2, Rgs1 [Wang]
- Signalling regulators without a cited paper, each activates H2-Eb1: Ptpn6 [Wang]
- Vdr (Vitamin D3 receptor) induces transcription of H2-Eb1 [ExTRI, JASPAR, SIGNOR, TRRUST, DoRothEA confidence C; PMID 19956544, 22848563, 23579488]
- Rfx5 (DNA-binding protein Rfx5) induces transcription of H2-Eb1 [ARACNe-GTEx, ENCODE-distal, ENCODE-proximal, KEGG, TRRUST, DoRothEA confidence A; PMID 11258423, 18723135]
- Rfxap (Regulatory factor X-associated protein) induces transcription of H2-Eb1 [TRRUST; PMID 11258423, 18723135]
- Ilf3 (Interleukin enhancer-binding factor 3) regulates transcription of H2-Eb1 [TRRUST; PMID 7651394]
- Rfxank (DNA-binding protein RFXANK) induces transcription of H2-Eb1 [TRRUST; PMID 11258423]
- Transcription factors without a cited paper, each regulates transcription of H2-Eb1: Stat1 [JASPAR, KEGG, PAZAR, DoRothEA confidence A]
- Binding partners, no direction known: Cd74 [HINT, Macrophage; PMID 21115828, 22084083, 22820093, 27827392, 33961781, 37142807, 38687785, 7477400, 2391366]; H2-DMa [HINT, HPRD, InnateDB, Lit-BM-17, Macrophage; PMID 21131964, 23260142, 11070170, 14966190]; H2-DMb1 [HINT, Macrophage; PMID 23260142, 14966190]; H2-DMb2 [HINT, Macrophage; PMID 23260142, 14966190]; H2-Ea [DIP, HINT, HPRD, IntAct, Lit-BM-17, Macrophage, SPIKE, Wang; PMID 7477400, 8145819, 10049939, 10841792, 11060013, 11080454, 11163233, 11432818, 11864610, 11877480, 12051920, 12244309, 12467569, 12952957, 12962633, 14962388, 15331779, 15489166, 15821740, 16079912, 16829512, 17166841, 17220897, 17334368, 17351628, 19303388, 20417641, 21081917, 21115828, 21297580, 21900604, 22084083, 22431638, 22820093, 23260142, 23976922, 24108701, 24190431, 25002586, 25015819, 26437244, 27827392, 27895642, 28467828, 28801345, 29317506, 29853344, 29884618, 31619516, 32668259, 33863750, 33961781, 34410304, 35027402, 37142807, 37471227, 38321013, 38687785, 8152483, 8316295, 8570625, 9351812, 9354468, 9782128, 26186194, 16189514]; Trbc1 [HINT, SPIKE; PMID 17334368, 17145710]; Trbc2 [HINT, SPIKE; PMID 17334368, 17145710]